# Cell cycle organisation > mitosis and meiosis > meiotic recombination > meiotic crossover > class I interference-sensitive crossover pathway > accessory protein (SPO22/ZIP4)

Organism: Trifolium pratense
Source: MapMan bin assignment (PLAZA 5.0)

Genes assigned to this bin (1):
- TPR.G35843

Identifier: 13.3.5.5.1.5
Parent bin: Cell cycle organisation > mitosis and meiosis > meiotic recombination > meiotic crossover > class I interference-sensitive crossover pathway
